One subsystem of AGORA2 Adlercreutzia equolifaciens ERR2221192, a genome-scale metabolic model of Adlercreutzia equolifaciens ERR2221192, version 2.01: 18 reactions and 11 genes.

1. alkaline phosphatase (Dihydroneopterin), EC 3.1.3.1
   7,8-dihydroneopterin 3-triphosphate(4-) + 3 H2O → Dihydroneopterin + 2 H+ + 3 phosphate  (cytosol)
   Genes: ERR2221192.contigs.RAST.CDS.688 or ERR2221192.contigs.RAST.CDS.772

2. Meso-diaminopimelate D-dehydrogenase, EC 1.4.1.16
   meso-2,6-Diaminoheptanedioate + H2O + NADP+ ⇌ H+ + L-2-Amino-6-oxopimelate + NADPH + Ammonium  (cytosol)
   Genes: ERR2221192.contigs.RAST.CDS.1366

3. dihydropteroate synthase, EC 2.5.1.15
   2-Amino-4-hydroxy-6-hydroxymethyl-7,8-dihydropteridine + 4-Aminobenzoate → Dihydropteroate + H2O  (cytosol)
   Genes: ERR2221192.contigs.RAST.CDS.911

4. dihydrofolate synthase, EC 6.3.2.12
   ATP + Dihydropteroate + L-glutamate → ADP + 7,8-Dihydrofolate + H+ + phosphate  (cytosol)
   Genes: ERR2221192.contigs.RAST.CDS.1748 and ERR2221192.contigs.RAST.CDS.1748

5. dihydropteroate synthase, EC 2.5.1.15
   2-Amino-4-hydroxy-6-hydroxymethyl-7,8-dihydropteridine diphosphate + 4-Aminobenzoate → Dihydropteroate + Diphosphate  (cytosol)
   Genes: ERR2221192.contigs.RAST.CDS.911

6. tetrahydrofolate NAD oxidoreductase, EC 1.5.1.3
   2 NAD+ + 5,6,7,8-Tetrahydrofolate ⇌ Folate + H+ + 2 NADH  (cytosol)

7. Formiminotetrahydrofolate Cyclodeaminase (Ec 4.3.1.4), EC 3.2.1.18
   5-Formiminotetrahydrofolate + 2 H+ ⇌ 5,10-Methenyltetrahydrofolate + Ammonium  (cytosol)
   Genes: ERR2221192.contigs.RAST.CDS.1814

8. Methenyltetrahydrofolate Cyclohydrolase, EC 3.5.4.9
   H2O + 5,10-Methenyltetrahydrofolate ⇌ 10-Formyltetrahydrofolate + H+  (cytosol)
   Genes: ERR2221192.contigs.RAST.CDS.1815 or (ERR2221192.contigs.RAST.CDS.1813 and ERR2221192.contigs.RAST.CDS.1813)

9. Folylpolyglutamate Synthetase (10Fthf), EC 6.3.2.17
   10-Formyltetrahydrofolate + ATP + 4 L-glutamate → 10-formyltetrahydrofolate-[Glu](5) + ADP + 3 H2O + H+ + phosphate  (cytosol)
   Genes: ERR2221192.contigs.RAST.CDS.1748 and ERR2221192.contigs.RAST.CDS.1748

10. Methylenetetrahydrofolate Dehydrogenase (NADP), EC 1.5.1.5
   5,10-Methylenetetrahydrofolate + NADP+ ⇌ 5,10-Methenyltetrahydrofolate + NADPH  (cytosol)
   Genes: ERR2221192.contigs.RAST.CDS.1813 and ERR2221192.contigs.RAST.CDS.1813

11. TetrahydrofolateL-glutamate gamma-ligase (ADP-forming), EC 6.3.2.17
   ATP + L-glutamate + 5,6,7,8-Tetrahydrofolate → ADP + H+ + phosphate + Tetrahydrofolyl-[Glu](2)  (cytosol)
   Genes: ERR2221192.contigs.RAST.CDS.1748 and ERR2221192.contigs.RAST.CDS.1748

12. 5-Formethyltetrahydrofolate Cyclo-Ligase, EC 6.3.3.2
   5-formyltetrahydrofolate(2-) + ATP → ADP + 5,10-Methenyltetrahydrofolate + phosphate  (cytosol)
   Genes: ERR2221192.contigs.RAST.CDS.112

13. methylenetetrahydrofolate reductase NADPH2, EC 1.5.1.20
   5-Methyltetrahydrofolate + NADP+ ⇌ 2 H+ + 5,10-Methylenetetrahydrofolate + NADPH  (cytosol)
   Genes: ERR2221192.contigs.RAST.CDS.965

14. GTP 7, 8-8, 9-Dihydrolase, EC 3.5.4.16
   GTP + H2O → Formamidopyrimidine nucleoside triphosphate  (cytosol)
   Genes: ERR2221192.contigs.RAST.CDS.2442

15. Formamidopyrimidine Nucleoside Triphosphate 7, 8-8, 9-Dihydrolase, EC 3.5.4.16
   Formamidopyrimidine nucleoside triphosphate + H2O → 2,5-Diaminopyrimidine nucleoside triphosphate + Formate + H+  (cytosol)
   Genes: ERR2221192.contigs.RAST.CDS.2442

16. GTP 7, 8-8, 9-Dihydrolase, EC 3.5.4.16
   2,5-Diaminopyrimidine nucleoside triphosphate → 2,5-Diamino-6-(5-triphosphoryl-3,4-trihydroxy-2-oxopentyl)- amino-4-oxopyrimidine  (cytosol)
   Genes: ERR2221192.contigs.RAST.CDS.2442

17. Formate-Tetrahydrofolate Ligase, EC 6.3.2.17
   ATP + Formate + 5,6,7,8-Tetrahydrofolate → 10-Formyltetrahydrofolate + ADP + phosphate  (cytosol)
   Genes: ERR2221192.contigs.RAST.CDS.1815

18. 2-Amino-4-Hydroxy-6- (Erythro-1, 2, 3-Trihydroxypropyl) Dihydropteridine Triphosphate 7, 8-8, 9-Dihydrolase, EC 3.5.4.16
   7,8-dihydroneopterin 3-triphosphate(4-) + H2O → 2,5-Diamino-6-(5-triphosphoryl-3,4-trihydroxy-2-oxopentyl)- amino-4-oxopyrimidine  (cytosol)
   Genes: ERR2221192.contigs.RAST.CDS.2442

Genes: ERR2221192.contigs.RAST.CDS.688, ERR2221192.contigs.RAST.CDS.772, ERR2221192.contigs.RAST.CDS.1366, ERR2221192.contigs.RAST.CDS.1748, ERR2221192.contigs.RAST.CDS.911, ERR2221192.contigs.RAST.CDS.1814, ERR2221192.contigs.RAST.CDS.112, ERR2221192.contigs.RAST.CDS.1815, ERR2221192.contigs.RAST.CDS.965, ERR2221192.contigs.RAST.CDS.1813, ERR2221192.contigs.RAST.CDS.2442

Subsystem: Folate metabolism